One subsystem of EMBL GEMs Hyalangium minutum DSM 14724, a genome-scale metabolic model of Hyalangium minutum DSM 14724: 5 reactions and 12 genes.
The model file names no subsystems; reactions are grouped by the subsystem or pathway that their identifiers have in BiGG, VMH, KEGG or MetaCyc, so a group may be only a fragment of its pathway.

1. Alanine racemase, EC 5.1.1.1
   L-Alanine ⇌ D-Alanine  (cytosol)
   Genes: WP_044190775.1 or WP_044192784.1

2. L-alanine transaminase, EC 2.6.1.2
   2-Oxoglutarate + L-Alanine ⇌ L-Glutamate + Pyruvate  (cytosol)
   Genes: WP_044192680.1 or WP_044193117.1

3. Aspartate transaminase, EC 2.6.1.1
   2-Oxoglutarate + L-Aspartate ⇌ L-Glutamate + Oxaloacetate  (cytosol)
   Genes: WP_044184399.1 or WP_044184827.1 or WP_044187097.1 or WP_044190683.1 or WP_044190912.1 or WP_044192680.1 or WP_044193117.1

4. Aspartate semialdehyde dehydrogenase  irreversible, EC 1.2.1.11
   4-Phospho-L-aspartate + H+ + NADPH → L-Aspartate 4-semialdehyde + NADP+ + Phosphate  (cytosol)
   Genes: WP_044197736.1

5. Asparagine synthase (glutamine-hydrolysing), EC 6.3.5.4
   L-Aspartate + ATP + L-Glutamine + H2O → AMP + L-Asparagine + L-Glutamate + H+ + Diphosphate  (cytosol)
   Genes: WP_044188038.1 or WP_075306441.1

Genes: WP_044190775.1, WP_044192784.1, WP_044192680.1, WP_044193117.1, WP_044197736.1, WP_044188038.1, WP_075306441.1, WP_044184399.1, WP_044184827.1, WP_044187097.1, WP_044190683.1, WP_044190912.1

Subsystem: Alanine and Aspartate Metabolism